# Chromatin organisation > post-translational histone modification > histone lysine methylation > class-I histone methyltransferase activities > PRC2 histone methylation complex > associated protein factors

Organism: Chlamydomonas reinhardtii
Source: MapMan bin assignment (PLAZA 5.0)

Chromatin organisation > post-translational histone modification > histone lysine methylation > class-I histone methyltransferase activities > PRC2 histone methylation complex > associated protein factors > chromatin-silencing modulator (BLI) (1):
- CHLRE_12g514550v5 (uncharacterized protein)

Identifier: 12.3.3.2.1.2
Parent bin: Chromatin organisation > post-translational histone modification > histone lysine methylation > class-I histone methyltransferase activities > PRC2 histone methylation complex
Child terms with annotated genes: Chromatin organisation > post-translational histone modification > histone lysine methylation > class-I histone methyltransferase activities > PRC2 histone methylation complex > associated protein factors > chromatin-silencing modulator (BLI) (1)
